L-arginine degradation via ADI pathway in Vagococcus hydrophili

Class: Amino-acid degradation. Proteins placed by automatic annotation (unreviewed entries).

Sub-pathway: carbamoyl phosphate from L-arginine
Step 1 of 2: arginine deiminase (EC 3.5.3.6). Genes: arcA (G7082_05260, A0A6G8ASR5)
  L-arginine + H2O = L-citrulline + NH4(+) [RHEA:19597]
